A KEGG organism pathway
Organism: Ictidomys tridecemlineatus (thirteen-lined ground squirrel) (Eukaryotes > Animals > Mammals > Rodents)
Genes are placed on KEGG's reference pathway by orthology. The organism may not use every step.

## Interactions and regulation (reference wiring, genes placed by orthology)
- Trh activates Trhr.
- Trhr activates Gna11 group (Gna11, Gna15, Gnb1, Gnb2, Gnb3, Gnb4, Gnb5, Gng2, Gng3, Gng4, Gng5, Gng7, Gng8, Gng11, Gng14, Gng12, Gng13, Gngt1, Gngt2, 101971998 [GNAQ], 101971412 [GNA14], 101954847 [GNG10], 101964645 [GNG10]).
- Gna11 group activates Plcb1 group (Plcb1, Plcb2, Plcb3, Plcb4).
- Nppa activates Npr1 and Npr3.
- Npr1 activates 3',5'-Cyclic GMP.
- 3',5'-Cyclic GMP activates Prkg1/Prkg2.
- Npr3 activates Gnai3 group (Gnai3, Gnai1, Gnai2, Gnao1, Gnb1, Gnb2, Gnb3, Gnb4, Gnb5, Gng2, Gng3, Gng4, Gng5, Gng7, Gng8, Gng11, Gng14, Gng12, Gng13, Gngt1, Gngt2, 101954847 [GNG10], 101964645 [GNG10]).
- Gnai3 group inhibits Adcy1 group (Adcy1, Adcy2, Adcy3, Adcy4, Adcy5, Adcy6, Adcy7, Adcy8, Adcy9).
- Adcy1 group activates 3',5'-Cyclic AMP.
- 3',5'-Cyclic AMP activates Prkaca/Prkacb.
- Urodilatin activates Npr3 and Npr1.
- Ghrh activates Ghrhr.
- Ghrhr activates Gnb1 group (Gnb1, Gnb2, Gnb3, Gnb4, Gnb5, Gng2, Gng3, Gng4, Gng5, Gng7, Gng8, Gng11, Gng14, Gng12, Gng13, Gngt1, Gngt2, 101967288 [GNAS], 101971027 [GNAS], 101954847 [GNG10], 101964645 [GNG10]).
- Gnb1 group activates Adcy1 group.
- Sst activates Sstr1 group (Sstr1, Sstr2, Sstr3, Sstr4, Sstr5).
- Sstr1 group activates Gnai3 group.
- Gnrh1/Gnrh2p activates Gnrhr/101974063 [GNRHR].
- Gnrhr/101974063 [GNRHR] activates Gna11 group and Gnb1 group.
- Crh/Ucn/Ucn2 activates Crhr1/Crhr2.
- Crhr1/Crhr2 activates Gna11 group, Gnai3 group and Gnb1 group.
- Nppb activates Npr1 and Npr3.
- Nppc activates Npr2 and Npr3.
- Npr2 activates 3',5'-Cyclic GMP.
- L-Noradrenaline/L-Adrenaline activates Adra1a/Adra1b/Adra1d, Adra2a/Adra2b and Adrb1/Adrb2/Adrb3.
- Adrb1/Adrb2/Adrb3 activates Gnb1 group and Gnai3 group.
- Adra2a/Adra2b activates Gnai3 group.
- Adra1a/Adra1b/Adra1d activates Gna11 group.
- Hcrt activates Hcrtr1/Hcrtr2.
- Hcrtr1/Hcrtr2 activates Gna11 group and Gnb1 group.
- Prlh activates Prlhr.
- Prlhr activates Gna11 group and Gnai3 group.
- Agt activates Agtr1 and Agtr2.
- Agtr2 activates Gnai3 group.
- Gnai3 group activates Nos1.
- Agtr1 activates Gna11 group.
- Hamp inhibits Slc40a1/106144675 [SLC40A1].
- Dopamine activates Drd1/Drd5, Drd2/Drd3/Drd4 and the complex of Drd1 + Drd2.
- Drd2/Drd3/Drd4 activates Gnai3 group.
- Drd1/Drd5 activates Gnb1 group.
- Drd1 activates Gna11 group.
- Drd1 binds Drd2.
- Mchr1/Mchr2 activates Gna11 group and Gnai3 group.
- Oxtr activates Gna11 group.
- Avpr1a/Avpr1b activates Gnb1 group.
- Avpr2 activates Gna11 group.
- Igf1/Igf2 activates Igf1r.
- Igf1r activates Irs1 group (Irs1, Irs2, Irs4, 101975126 [IRS3]).
- Irs1 group activates Pik3cb group (Pik3cb, Pik3ca, Pik3cd, Pik3r1, Pik3r2, Pik3r3, 101962660 [PIK3CA_B_D], 101965906 [PIK3CA_B_D], 101968896 [PIK3CA_B_D]).
- Ins activates Insr.
- Insr activates Irs1 group.
- Gcg activates Gcgr.
- Gcgr activates Gnb1 group and Gna11 group.
- Pdyn activates Oprd1 group (Oprd1, Oprk1, Oprm1, Oprl1).
- Oprd1 group activates Gna11 group and Gnai3 group.
- Tshb/Cga activates Tshr.
- Tshr activates Gnb1 group and Gna11 group.
- Gh1 activates Ghr.
- Ghr activates Jak2.
- Jak2 activates Stat5a/101954516 [STAT5B].
- beta-Endorphin activates Oprd1 group.
- Iapp activates Calcr.
- Calcr activates Gnb1 group.
- Epo activates Epor.
- Epor activates Jak2.
- Ghrl activates Ghsr.
- Ghsr activates Gnb1 group and Gna11 group.
- Fshb/Cga activates Fshr.
- Fshr activates Gnb1 group.
- 3',5'-Cyclic AMP activates Rapgef3/Rapgef4.
- Lhb/Cga activates Lhcgr.
- Lhcgr activates Gnb1 group and Gna11 group.
- alpha-Melanotropin/beta-Melanotropin/gamma-Melanotropin activates Mc2r/Mc3r/Mc4r.
- Mc2r/Mc3r/Mc4r activates Gnb1 group, Gnai3 group and Gna11 group.
- Corticotropin activates Mc2r/Mc3r/Mc4r.
- Gast activates Cckbr.
- Cckbr activates Gna11 group and Gna12 group (Gna12, Gna13, Gnb1, Gnb2, Gnb3, Gnb4, Gnb5, Gng2, Gng3, Gng4, Gng5, Gng7, Gng8, Gng11, Gng14, Gng12, Gng13, Gngt1, Gngt2, 101954847 [GNG10], 101964645 [GNG10]).
- Gna12 group activates Rhoa/101959358 [RHOA]/101971159 [RHOA].
- Guca2b/Guca2a activates Gucy2c.
- Gucy2c activates 3',5'-Cyclic GMP.
- Cck activates Cckar/Cckbr.
- Cckar/Cckbr activates Gna11 group and Gna12 group.
- Gip activates Gipr.
- Gipr activates Gnb1 group.
- Prl/101956739 [PRL] activates Prlr.
- Prlr activates Jak2.
- Jak2 activates Stat3/Stat5a/101954516 [STAT5B].
- Triiodothyronine activates Thra/Thrb.
- Vip activates Vipr1.
- Vipr1 activates Gnb1 group, Gnai3 group and Gna11 group.
- Glucagon-like peptide 1 activates Glp1r.
- Glp1r activates Gnb1 group and Gna11 group.
- Calca/101971501 [CALC] activates Calcr.
- Calcr activates Gnai3 group and Gna11 group.
- Triiodothyronine activates Itgav/Itgb3.
- Itgav/Itgb3 activates Plcb1 group and Src.
- Thyroxine activates Itgav/Itgb3.
- Calcitonin gene-related peptide 1/Calcitonin gene-related peptide 2 activates Calcr.
- Mln activates Mlnr.
- Amh activates Amhr2.
- Amhr2 activates Smad1/Smad5/Smad9.
- Amhr2 binds Acvr1/Bmpr1a/Bmpr1b.
- Smad1/Smad5/Smad9 activates Smad4.
- Estradiol-17beta activates Esr1/Esr2 and Gper1.
- Gper1 activates Gnb1 group.
- Esr1/Esr2 activates Src.
- Src activates Pik3cb group.
- Pth activates Pth1r.
- Pth1r activates Gna11 group and Gnb1 group.
- Adipoq activates Adipor2/Adipor1/101973090 [ADIPOR].
- Adipor2/Adipor1/101973090 [ADIPOR] activates Appl1.
- Appl1 activates Stk11.
- Lep activates Lepr.
- Lepr activates Jak2.
- Thpo activates Mpl.
- Mpl activates Jak2.

## Genes
- 101962660: phosphatidylinositol-4,5-bisphosphate 3-kinase catalytic subunit alpha/beta/delta [K00922; EC 2.7.1.153]
- 101965906: phosphatidylinositol-4,5-bisphosphate 3-kinase catalytic subunit alpha/beta/delta [K00922; EC 2.7.1.153]
- 101968896: phosphatidylinositol-4,5-bisphosphate 3-kinase catalytic subunit alpha/beta/delta [K00922; EC 2.7.1.153]
- Pik3cb (101970750): phosphatidylinositol 4,5-bisphosphate 3-kinase catalytic subunit beta isoform [K00922; EC 2.7.1.153]
- Pik3ca (101976353): phosphatidylinositol 4,5-bisphosphate 3-kinase catalytic subunit alpha isoform [K00922; EC 2.7.1.153]
- Pik3cd (101978230): phosphatidylinositol 4,5-bisphosphate 3-kinase catalytic subunit delta isoform isoform X1 [K00922; EC 2.7.1.153]
- Dio1 (101962395): type I thyroxine 5'-deiodinase [K01562; EC 1.21.99.4]
- Pik3r1 (101962360): phosphatidylinositol 3-kinase regulatory subunit alpha isoform X1 [K02649]
- Pik3r2 (101964684): phosphatidylinositol 3-kinase regulatory subunit beta [K02649]
- Pik3r3 (101972903): phosphatidylinositol 3-kinase regulatory subunit gamma [K02649]
- Adra1a (101958541): alpha-1A adrenergic receptor isoform X1 [K04135]
- Adra1b (101972767): alpha-1B adrenergic receptor [K04136]
- Adra1d (101968983): LOW QUALITY PROTEIN: alpha-1D adrenergic receptor [K04137]
- Adra2a (101976130): adrenergic receptor alpha-2A [K04138]
- Adra2b (101959111): adrenergic receptor alpha-2B [K04139]
- Adrb1 (101977252): beta-1 adrenergic receptor [K04141]
- Adrb2 (101970163): beta-2 adrenergic receptor [K04142]
- Adrb3 (101974427): beta-3 adrenergic receptor [K04143]
- Drd1 (101974226): D(1A) dopamine receptor [K04144]
- Drd2 (101958798): D(2) dopamine receptor isoform X1 [K04145]
- Drd3 (101970464): dopamine receptor D3 [K04146]
- Drd4 (101969444): dopamine receptor D4 [K04147]
- Agtr1 (101964662): type-1 angiotensin II receptor [K04166]
- Agtr2 (101965212): angiotensin II receptor type 2 [K04167]
- Cckar (101964917): cholecystokinin receptor type A [K04194]
- Cckbr (101960160): gastrin/cholecystokinin type B receptor [K04195]
- Mc2r (101974962): melanocortin 2 receptor [K04200]
- Mc3r (101954317): melanocortin 3 receptor [K04201]
- Mc4r (101976531): melanocortin 4 receptor [K04202]
- Oprd1 (101971657): delta-type opioid receptor [K04213]
- Oprk1 (101963602): kappa-type opioid receptor [K04214]
- Oprm1 (101954892): mu-type opioid receptor [K04215]
- Oprl1 (101974475): nociceptin receptor [K04216]
- Sstr1 (101971991): somatostatin receptor 1 [K04217]
- Sstr2 (101970393): somatostatin receptor 2 [K04218]
- Sstr3 (101974181): somatostatin receptor 3 [K04219]
- Sstr4 (101959083): somatostatin receptor 4 [K04220]
- Sstr5 (101969954): somatostatin receptor 5 [K04221]
- Avpr1a (101970752): vasopressin V1a receptor [K04226]
- Avpr1b (101954361): vasopressin V1b receptor [K04227]
- Avpr2 (101969735): arginine vasopressin receptor 2 [K04228]
- Oxtr (101965658): oxytocin receptor [K04229]
- Hcrtr1 (101978057): hypocretin (orexin) receptor 1 [K04238]
- Hcrtr2 (101954406): hypocretin (orexin) receptor 2 [K04239]
- Gper1 (101965898): G-protein coupled estrogen receptor 1 [K04246]
- Fshr (101967470): follicle stimulating hormone receptor [K04247]
- Lhcgr (101967948): lutropin-choriogonadotropic hormone receptor isoform X1 [K04248]
- Tshr (101970892): thyrotropin receptor [K04249]
- Gnrhr (101965169): gonadotropin-releasing hormone receptor [K04280]
- 101974063: gonadotropin-releasing hormone receptor [K04280]
- Trhr (101955816): thyrotropin-releasing hormone receptor [K04282]
- Ghsr (101958310): growth hormone secretagogue receptor [K04284]
- Prlhr (101974905): prolactin releasing hormone receptor [K04314]
- Mchr1 (101958929): melanin-concentrating hormone receptor 1 [K04320]
- Prkaca (101963269): cAMP-dependent protein kinase catalytic subunit alpha [K04345; EC 2.7.11.11]
- Prkacb (101967689): cAMP-dependent protein kinase catalytic subunit beta isoform X1 [K04345; EC 2.7.11.11]
- Gna12 (101967153): guanine nucleotide-binding protein subunit alpha-12 [K04346]
- Gng14 (101956398): putative guanine nucleotide-binding protein G(I)/G(S)/G(O) subunit gamma-14 [K04347]
- Gng12 (101975241): guanine nucleotide-binding protein G(I)/G(S)/G(O) subunit gamma-12 [K04347]
- Rapgef4 (101955670): LOW QUALITY PROTEIN: rap guanine nucleotide exchange factor 4 [K04351]
- Jak2 (101977091): tyrosine-protein kinase JAK2 [K04447; EC 2.7.10.2]
- Smad4 (101962278): mothers against decapentaplegic homolog 4 isoform X1 [K04501]
- 101959358: Ras homolog gene family, member A [K04513]
- Rhoa (101966426): transforming protein RhoA [K04513]
- 101971159: Ras homolog gene family, member A [K04513]
- Ins (101966207): insulin precursor [K04526]
- Insr (101963540): insulin receptor [K04527; EC 2.7.10.1]
- Gnao1 (101973300): guanine nucleotide-binding protein G(o) subunit alpha [K04534]
- Gnb1 (101972729): guanine nucleotide-binding protein G(I)/G(S)/G(T) subunit beta-1 [K04536]
- Gnb2 (101978298): guanine nucleotide-binding protein G(I)/G(S)/G(T) subunit beta-2 [K04537]
- Gnb4 (101975134): guanine nucleotide-binding protein subunit beta-4 isoform X1 [K04538]
- Gnb5 (101963760): guanine nucleotide-binding protein subunit beta-5 [K04539]
- Gng3 (101962777): guanine nucleotide-binding protein G(I)/G(S)/G(O) subunit gamma-3 [K04540]
- Gng4 (101963674): guanine nucleotide-binding protein G(I)/G(S)/G(O) subunit gamma-4 [K04541]
- Gng5 (101965569): guanine nucleotide-binding protein G(I)/G(S)/G(O) subunit gamma-5 [K04542]
- Gng7 (101962695): guanine nucleotide-binding protein G(I)/G(S)/G(O) subunit gamma-7 [K04543]
- Gng8 (106145241): guanine nucleotide-binding protein G(I)/G(S)/G(O) subunit gamma-8 isoform X2 [K04544]
- 101954847: guanine nucleotide-binding protein G(I)/G(S)/G(O) subunit gamma-10 [K04545]
- 101964645: guanine nucleotide-binding protein G(I)/G(S)/G(O) subunit gamma-10 [K04545]
- Gng11 (101966092): guanine nucleotide-binding protein G(I)/G(S)/G(O) subunit gamma-11 [K04546]
- Gng13 (101970818): guanine nucleotide-binding protein G(I)/G(S)/G(O) subunit gamma-13 [K04547]
- Gngt1 (101966388): guanine nucleotide-binding protein G(T) subunit gamma-T1 isoform X1 [K04548]
- Gngt2 (101969446): guanine nucleotide-binding protein G(I)/G(S)/G(O) subunit gamma-T2 [K04549]
- Calcr (101966967): calcitonin receptor [K04576]
- Crhr1 (101961253): corticotropin-releasing factor receptor 1 isoform X4 [K04578]
- Crhr2 (101963376): corticotropin releasing hormone receptor 2 [K04579]
- Gipr (101963084): gastric inhibitory polypeptide receptor [K04580]
- Glp1r (101956327): glucagon-like peptide 1 receptor [K04581]
- Gcgr (101962024): glucagon receptor [K04583]
- Ghrhr (101964716): growth hormone releasing hormone receptor [K04584]
- Pth1r (101968158): parathyroid hormone receptor 1 [K04585]
- Vipr1 (101956993): vasoactive intestinal peptide receptor 1 [K04589]
- Gnai3 (101957854): guanine nucleotide-binding protein G(i) subunit alpha-3 isoform X1 [K04630]
- Gnai1 (101959882): guanine nucleotide-binding protein G(i) subunit alpha-1 [K04630]
- Gnai2 (101974200): guanine nucleotide-binding protein G(i) subunit alpha-2 isoform X1 [K04630]
- 101967288: guanine nucleotide-binding protein G(s) subunit alpha [K04632]
- 101971027: guanine nucleotide-binding protein G(s) subunit alpha [K04632]
- 101971998: guanine nucleotide-binding protein G(q) subunit alpha [K04634]
- Gna11 (101964680): guanine nucleotide-binding protein subunit alpha-11 [K04635]
- 101971412: guanine nucleotide-binding protein subunit alpha-14 [K04636]
- Gna15 (101970761): guanine nucleotide-binding protein subunit alpha-15 [K04637]
- Gna13 (101958679): guanine nucleotide-binding protein subunit alpha-13 [K04639]
- Amh (101960118): muellerian-inhibiting factor [K04665]
- Amhr2 (101955968): anti-Muellerian hormone type-2 receptor isoform X2 [K04672; EC 2.7.11.30]
- Bmpr1a (101972543): bone morphogenetic protein receptor type-1A isoform X1 [K04673; EC 2.7.11.30]
- Acvr1 (101963845): activin receptor type-1 [K04675; EC 2.7.11.30]
- Smad1 (101976551): mothers against decapentaplegic homolog 1 [K04676]
- Stat3 (101966508): signal transducer and activator of transcription 3 [K04692]
- Mchr2 (101960130): melanin-concentrating hormone receptor 2 [K05054]
- Lepr (101957649): leptin receptor isoform X1 [K05062]
- Epor (101973855): erythropoietin receptor isoform X2 [K05079]
- Ghr (101955970): growth hormone receptor [K05080]
- Prlr (101963701): prolactin receptor [K05081]
- Mpl (101978155): thrombopoietin receptor [K05082]
- Igf1r (101960744): insulin-like growth factor 1 receptor isoform X1 [K05087; EC 2.7.10.1]
- Cck (101958140): cholecystokinin [K05226]
- Pomc (101959600): pro-opiomelanocortin [K05228]
- Sst (101969029): somatostatin [K05237]
- Hcrt (101965912): hypocretin (orexin) neuropeptide [K05246]
- Fshb (101972212): follitropin subunit beta [K05250]
- Tshb (101977209): thyrotropin subunit beta [K05251]
- Gnrh1 (101961780): gonadotropin-releasing hormone [K05252]
- Gnrh2p (101971577): gonadotropin-releasing hormone [K05252]
- Trh (101974310): thyrotropin-releasing hormone [K05253]
- Ghrl (101955699): ghrelin [K05254]
- Crh (101976248): corticoliberin [K05256]
- Ucn2 (101955975): urocortin 2/3 [K05257]
- Gip (101970436): gastric inhibitory polypeptide [K05258]
- Gcg (101954765): glucagon [K05259]
- Ghrh (101959350): growth hormone-releasing hormone [K05260]
- Pth (101974284): parathyroid hormone [K05261]
- Vip (101977899): vasoactive intestinal peptide [K05264]
- Mln (101962355): motilin [K05265]
- Mlnr (101962872): motilin receptor [K05266]
- Prlh (120892833): prolactin-releasing peptide [K05269]
- Lep (101968976): leptin [K05424]
- Epo (101954454): erythropoietin [K05437]
- Gh1 (101969021): growth hormone [K05438]
- 101956739: prolactin [K05439]
- Prl (101975416): prolactin [K05439]
- Igf1 (101968890): insulin-like growth factor I isoform X2 [K05459]
- Thra (101972353): thyroid hormone receptor alpha [K05547]
- Src (101962014): proto-oncogene tyrosine-protein kinase Src isoform X3 [K05704; EC 2.7.10.2]
- Drd5 (101962448): D(1B) dopamine receptor [K05840]
- Plcb1 (101954421): 1-phosphatidylinositol 4,5-bisphosphate phosphodiesterase beta-1 isoform X1 [K05858; EC 3.1.4.11]
- Plcb2 (101958232): 1-phosphatidylinositol 4,5-bisphosphate phosphodiesterase beta-2 isoform X1 [K05858; EC 3.1.4.11]
- Plcb3 (101961077): 1-phosphatidylinositol 4,5-bisphosphate phosphodiesterase beta-3 isoform X1 [K05858; EC 3.1.4.11]
- Plcb4 (101978560): 1-phosphatidylinositol 4,5-bisphosphate phosphodiesterase beta-4 [K05858; EC 3.1.4.11]
- Itgav (101961238): integrin alpha-V isoform X1 [K06487]
- Itgb3 (101965740): integrin beta-3 [K06493]
- Thpo (101956677): thrombopoietin isoform X1 [K06854]
- Irs2 (101956314): insulin receptor substrate 2 [K07187]
- Adipoq (101970841): adiponectin [K07296]
- Adipor2 (101959263): adiponectin receptor protein 2 [K07297]
- Adipor1 (101967206): adiponectin receptor protein 1 isoform X1 [K07297]
- 101973090: adiponectin receptor [K07297]
- Stk11 (101975616): serine/threonine-protein kinase STK11 isoform X5 [K07298; EC 2.7.11.1]
- Prkg1 (101965506): cGMP-dependent protein kinase 1 isoform X1 [K07376; EC 2.7.11.12]
- Gnb3 (101956319): guanine nucleotide-binding protein G(I)/G(S)/G(T) subunit beta-3 [K07825]
- Gng2 (101968522): guanine nucleotide-binding protein G(I)/G(S)/G(O) subunit gamma-2 [K07826]
- Rapgef3 (101973720): Rap guanine nucleotide exchange factor 3 [K08014]
- Iapp (101954740): islet amyloid polypeptide [K08039]
- Adcy1 (101964920): adenylate cyclase type 1 [K08041; EC 4.6.1.1]
- Adcy2 (101968846): adenylate cyclase type 2 isoform X1 [K08042; EC 4.6.1.1]
- Adcy3 (101960649): adenylate cyclase type 3 [K08043; EC 4.6.1.1]
- Adcy4 (101960436): adenylate cyclase type 4 isoform X1 [K08044; EC 4.6.1.1]
- Adcy5 (101977788): adenylate cyclase type 5 isoform X1 [K08045; EC 4.6.1.1]
- Adcy6 (101966810): adenylate cyclase type 6 isoform X1 [K08046; EC 4.6.1.1]
- Adcy7 (101966082): adenylate cyclase type 7 isoform X1 [K08047; EC 4.6.1.1]
- Adcy8 (101954767): adenylate cyclase type 8 isoform X1 [K08048; EC 4.6.1.1]
- Adcy9 (101974517): adenylate cyclase type 9 [K08049; EC 4.6.1.1]
- Slc16a10 (101964674): MFS transporter, MCT family, solute carrier family 16 (monocarboxylic acid transporters), member 10 [K08187]
- Thrb (101973293): thyroid hormone receptor beta [K08362]
- Lhb (101978140): lutropin subunit beta [K08521]
- Cga (101968327): glycoprotein hormones alpha chain [K08522]
- Esr1 (101976136): estrogen receptor alpha [K08550]
- Esr2 (101974366): estrogen receptor beta [K08551]
- Appl1 (101963361): DCC-interacting protein 13-alpha isoform X2 [K08733]
- Slco1c1 (101970555): solute carrier organic anion transporter family, member 1C [K08747]
- Agt (101970024): angiotensinogen [K09821]
- Stat5a (101954799): signal transducer and activator of transcription 5A [K11223]
- 101954516: signal transducer and activator of transcription 5B [K11224]
- Gucy2c (101962415): heat-stable enterotoxin receptor [K12320; EC 4.6.1.2]
- Npr1 (101975517): atrial natriuretic peptide receptor 1 isoform X2 [K12323; EC 4.6.1.2]
- Npr2 (101955295): atrial natriuretic peptide receptor 2 isoform X2 [K12324; EC 4.6.1.2]
- Npr3 (101967571): atrial natriuretic peptide clearance receptor [K12325]
- 101971501: calcitonin [K12332]
- Calca (101971806): calcitonin [K12332]
- Nppa (101958236): natriuretic peptide A [K12334]
- Nppb (101958525): natriuretic peptide B [K12335]
- Nppc (101956662): natriuretic peptide C [K12336]
- Nos1 (101957059): nitric oxide synthase, brain [K13240; EC 1.14.13.39]
- Bmpr1b (101968772): bone morphogenetic protein receptor type-1B isoform X1 [K13578; EC 2.7.11.30]
- Gast (101959892): gastrin [K13768]
- Igf2 (101966501): insulin-like growth factor II isoform X2 [K13769]
- Slc40a1 (101957812): solute carrier family 40 (iron-regulated transporter), member 1 [K14685]
- 106144675: solute carrier family 40 (iron-regulated transporter), member 1 [K14685]
- Hephl1 (101969623): hephaestin [K14735; EC 1.16.3.1]
- Heph (101972139): hephaestin [K14735; EC 1.16.3.1]
- Pdyn (101972919): proenkephalin B (prodynorphin) [K15840]
- Irs1 (101966712): insulin receptor substrate 1 [K16172]
- Smad5 (101974404): mothers against decapentaplegic homolog 5 [K16790]
- Smad9 (101973005): mothers against decapentaplegic homolog 9 [K16791]
- 101975126: insulin receptor substrate 3 [K17445]
- Irs4 (101959997): insulin receptor substrate 4 isoform X2 [K17446]
- Dio2 (101970026): type II thyroxine 5'-deiodinase [K17904; EC 1.21.99.4]
- Prkg2 (101976405): LOW QUALITY PROTEIN: cGMP-dependent protein kinase 2 [K19477; EC 2.7.11.12]
- Hamp (101972117): hepcidin [K23106]
- Ucn (101971111): urocortin [K23142]
- Guca2b (101971555): guanylate cyclase activator 2 [K25556]
- Guca2a (101971865): guanylate cyclase activator 2 [K25556]

Name of this pathway: Hormone signaling - Ictidomys tridecemlineatus (thirteen-lined ground squirrel)
KEGG pathway iti04081
Class: Environmental Information Processing > Signaling molecules and interaction
